Other glycan degradation - Streptomyces caniscabiei
KEGG pathway scae00511
Organism: Streptomyces caniscabiei (Prokaryotes > Bacteria > Actinomycetota > Streptomyces)
Derived from the reference map by orthology, which does not show that the pathway is active here.
Class: Metabolism > Glycan biosynthesis and metabolism

Genes
  IHE65_40285: glycoside hydrolase family 2 TIM barrel-domain containing protein [K01190; EC 3.2.1.23]
  IHE65_21750: glycoside hydrolase family 2 TIM barrel-domain containing protein [K01190; EC 3.2.1.23]
  IHE65_09465: glycoside hydrolase family 2 TIM barrel-domain containing protein [K01190; EC 3.2.1.23]
  IHE65_00470: glycoside hydrolase family 2 TIM barrel-domain containing protein [K01190; EC 3.2.1.23]
  IHE65_03500: glycoside hydrolase family 2 TIM barrel-domain containing protein [K01190; EC 3.2.1.23]
  IHE65_06220: glycoside hydrolase family 2 TIM barrel-domain containing protein [K01190; EC 3.2.1.23]
  IHE65_27620: beta-N-acetylhexosaminidase [K12373; EC 3.2.1.52]
  IHE65_16615: glycoside hydrolase family 20 protein [K12373; EC 3.2.1.52]
  IHE65_28430: beta-N-acetylhexosaminidase [K12373; EC 3.2.1.52]
  IHE65_06180: glycoside hydrolase family 38 C-terminal domain-containing protein [K01191; EC 3.2.1.24]
  IHE65_10345: glycoside hydrolase family 2 protein [K01192; EC 3.2.1.25]
  IHE65_41680: alpha-L-fucosidase [K01206; EC 3.2.1.51]
  IHE65_42625: alpha-L-fucosidase [K01206; EC 3.2.1.51]
  IHE65_03880: alpha-L-fucosidase [K01206; EC 3.2.1.51]
  IHE65_04595: alpha-L-fucosidase [K01206; EC 3.2.1.51]
  IHE65_00820: alpha-L-fucosidase [K01206; EC 3.2.1.51]
  IHE65_02260: glycoside hydrolase N-terminal domain-containing protein [K15923; EC 3.2.1.51]
  IHE65_42565: glycoside hydrolase N-terminal domain-containing protein [K15923; EC 3.2.1.51]
